Organism: Kribbella turkmenica. Proteins placed by automatic annotation (unreviewed entries).

Member: D-alanine--D-alanine ligase (EC 6.3.2.4). Genes: ddl (E1218_29645, A0A4R4WJ73), ddl (E1218_09330, A0A4R4XBF0), ddl (E1218_02660, A0A4R4XGY6)
  2 D-alanine + ATP = D-alanyl-D-alanine + ADP + phosphate + H(+) [RHEA:11224]
Member: UDP-N-acetylmuramate dehydrogenase (EC 1.3.1.98). Genes: murB (E1218_12550, A0A4R4X8M6)
  UDP-N-acetyl-alpha-D-muramate + NADP(+) = UDP-N-acetyl-3-O-(1-carboxyvinyl)-alpha-D-glucosamine + NADPH + H(+) [RHEA:12248]
Member: glutamate racemase (EC 5.1.1.3). Genes: murI (E1218_08020, A0A4R4XBZ3)
  L-glutamate = D-glutamate [RHEA:12813]
Member: UDP-N-acetylmuramoyl-L-alanine--D-glutamate ligase (EC 6.3.2.9). Genes: murD (E1218_14785, A0A4R4X518)
  UDP-N-acetyl-alpha-D-muramoyl-L-alanine + D-glutamate + ATP = UDP-N-acetyl-alpha-D-muramoyl-L-alanyl-D-glutamate + ADP + phosphate + H(+) [RHEA:16429]
Member: UDP-N-acetylglucosamine 1-carboxyvinyltransferase (EC 2.5.1.7). Genes: murA (E1218_00735, A0A4R4XID5)
  phosphoenolpyruvate + UDP-N-acetyl-alpha-D-glucosamine = UDP-N-acetyl-3-O-(1-carboxyvinyl)-alpha-D-glucosamine + phosphate [RHEA:18681]
Member: UDP-N-acetylmuramate--L-alanine ligase (EC 6.3.2.8). Genes: murC (E1218_14770, A0A4R4X538)
  UDP-N-acetyl-alpha-D-muramate + L-alanine + ATP = UDP-N-acetyl-alpha-D-muramoyl-L-alanine + ADP + phosphate + H(+) [RHEA:23372]
Member: UDP-N-acetylmuramoyl-L-alanyl-D-glutamate--2,6-diaminopimelate ligase (EC 6.3.2.13). Genes: murE (E1218_14800, A0A4R4X5E2)
  UDP-N-acetyl-alpha-D-muramoyl-L-alanyl-D-glutamate + meso-2,6-diaminopimelate + ATP = UDP-N-acetyl-alpha-D-muramoyl-L-alanyl-gamma-D-glutamyl-meso-2,6-diaminopimelate + ADP + phosphate + H(+) [RHEA:23676]
Member: UDP-N-acetylmuramoyl-tripeptide--D-alanyl-D-alanine ligase (EC 6.3.2.10). Genes: murF (E1218_14795, A0A4R4X527)
  D-alanyl-D-alanine + UDP-N-acetyl-alpha-D-muramoyl-L-alanyl-gamma-D-glutamyl-meso-2,6-diaminopimelate + ATP = UDP-N-acetyl-alpha-D-muramoyl-L-alanyl-gamma-D-glutamyl-meso-2,6-diaminopimeloyl-D-alanyl-D-alanine + ADP + phosphate + H(+) [RHEA:28374]
Member: phospho-N-acetylmuramoyl-pentapeptide-transferase (EC 2.7.8.13). Genes: mraY (E1218_14790, A0A4V2YG26)
  UDP-N-acetyl-alpha-D-muramoyl-L-alanyl-gamma-D-glutamyl-meso-2,6-diaminopimeloyl-D-alanyl-D-alanine + di-trans,octa-cis-undecaprenyl phosphate = di-trans,octa-cis-undecaprenyl diphospho-N-acetyl-alpha-D-muramoyl-L-alanyl-D-glutamyl-meso-2,6-diaminopimeloyl-D-alanyl-D-alanine + UMP [RHEA:28386]
Member: undecaprenyldiphospho-muramoylpentapeptide beta-N-acetylglucosaminyltransferase (EC 2.4.1.227). Genes: murG (E1218_14775, A0A4R4X556)
  di-trans,octa-cis-undecaprenyl diphospho-N-acetyl-alpha-D-muramoyl-L-alanyl-D-glutamyl-meso-2,6-diaminopimeloyl-D-alanyl-D-alanine + UDP-N-acetyl-alpha-D-glucosamine = di-trans,octa-cis-undecaprenyl diphospho-[N-acetyl-alpha-D-glucosaminyl-(1->4)]-N-acetyl-alpha-D-muramoyl-L-alanyl-D-glutamyl-meso-2,6-diaminopimeloyl-D-alanyl-D-alanine + UDP + H(+) [RHEA:31227]
Other members. Genes: E1218_27880 (A0A4R4WEL8), E1218_30030 (A0A4R4WIX1), E1218_22445 (A0A4R4WSG7), E1218_22435 (A0A4R4WSH2), E1218_09650 (A0A4R4XAW2), E1218_04465 (A0A4R4XF35)

Pathway: peptidoglycan biosynthesis (cell wall biogenesis) in Kribbella turkmenica.
